Flp/Tad pili in Chania multitudinisentens RB-25

Genome GCF_000520015.2 (Gammaproteobacteria); 1 of 12 orthologous groups present.

- TadD, Flp/Tad pilus assembly pilotin TadD, contains TPR repeats (COG5010): Z042_RS03260 (WP_024912385.1, 1156 aa), Z042_RS16320 (WP_202901335.1, 473 aa)
Not found in this genome: CpaA (COG4960), CpaB (COG3745), CpaC (COG4964), CpaE (COG4963), CpaF (COG4962), Flp (COG3847), RcpB (COG6008), TadB (COG4965), TadC (COG2064), TadE (COG4961), TadF (COG6007)
